Cell wall biosynthesis in Bacillus rubiinfantis mt2
Subsystem of AGORA2 Bacillus rubiinfantis mt2, a genome-scale metabolic model of Bacillus rubiinfantis mt2, version 2.01. It holds 59 reactions and 39 genes.

reaction | equation | compartment | EC | gene rule | PMID
CDP-glycerol polyglycerophosphate glycerophosphotransferase | N-Acetyl-beta-D-mannosaminyl-1,4-N-acetyl-D- glucosaminyldiphosphoundecaprenol + 45 CDPglycerol <-> 45 CMP + 45 proton + Prenol-45n teichoic acid | cytosol | - | BN1069_RS02765 and (BN1069_RS02815 or BN1069_RS02790 or BN1069_RS04030 or BN1069_RS02795) | -
D-alanine-polyphosphoribitol ligase | 45 D-alanine + 45 ATP + Prenol-45n teichoic acid -> 45 AMP + 45 Water + 45 Diphosphate + Prenol-45n teichoic acid-alanine substituted | cytosol | - | - | -
Teichoic acid D-alanine substituted export | Peptidoglycan polymer (n-1 subunits) + Prenol-45n teichoic acid-alanine substituted <-> glycerol teichoic acid (n=45), linked, D-ala substituted + Undecaprenyl phosphate | cytosol | - | BN1069_RS02760 and (BN1069_RS02755 or BN1069_RS04020) | -
UDP-N-acetylglucosamine:undecaprenylphosphate N-acetylglucosamine -1-phosphate transferase | UDP-N-acetyl-alpha-D-glucosamine(2-) + Undecaprenyl phosphate -> UMP + Undecaprenyl diphospho N-acetyl-glucosamine | cytosol | 2.7.8.33 | BN1069_RS02745 | -
Minor teichoic acid synthesis (n=30) | Water + 30 UDP-N-acetyl-D-galactosamine(2-) + 30 UDPglucose <-> minor teichoic acid (acetylgalactosamine glucose phosphate, n=30) + 30 UDP + 30 UMP | cytosol | - | BN1069_RS04025 | -
phospho-N-acetylmuramoyl-pentapeptide-transferase (gamma-glutamate) | UDP-N-acetylmuramoyl-L-alanyl-gamma-D-glutamyl-L-lysyl-D-alanyl-D-alanine + Undecaprenyl phosphate -> Undecaprenyl-diphospho-N-acetylmuramoyl-L-alanyl-gamma-D-glutamyl-L-lysyl-D-alanyl-D-alanine + UMP | cytosol | 2.7.8.13 | BN1069_RS14380 | -
UDP-N-acetylglucosamine-N-acetylmuramyl-(pentapeptide)pyrophosphoryl-undecaprenol N-acetylglucosamine transferase | Undecaprenyl-diphospho-N-acetylmuramoyl-L-alanyl-gamma-D-glutamyl-L-lysyl-D-alanyl-D-alanine + UDP-N-acetyl-alpha-D-glucosamine(2-) -> proton + Undecaprenyl-diphospho-N-acetylmuramoyl-(N-acetylglucosamine)-L-alanyl-gamma-D-glutamyl-L-lysyl-D-alanyl-D-alanine + UDP | cytosol | 2.4.1.227 | BN1069_RS14365 | -
glutamine synthetase (uaaGgla) | ATP + Ammonium + Undecaprenyl-diphospho-N-acetylmuramoyl-(N-acetylglucosamine)-L-alanyl-gamma-D-glutamyl-L-lysyl-D-alanyl-D-alanine -> ADP + proton + hydrogenphosphate + Undecaprenyl-diphospho-N-acetylmuramoyl-(N-acetylglucosamine)-L-alanyl-D-isoglutaminyl-L-lysyl-D-alanyl-D-alanine | cytosol | 6.3.1.2 | BN1069_RS13550 or BN1069_RS11720 or BN1069_RS11230 | -
phospho-N-acetylmuramoyl-pentapeptide-transferase (meso-2,6-diaminopimelate) | Undecaprenyl phosphate + UDP-N-acetylmuramoyl-L-alanyl-D-glutamyl-meso-2,6-diaminopimeloyl-D-alanyl-D-alanine -> Undecaprenyl-diphospho-N-acetylmuramoyl-L-alanyl-D-glutamyl-meso-2,6-diaminopimeloyl-D-alanyl-D-alanine + UMP | cytosol | 2.7.8.13 | BN1069_RS14380 | -
UDP-N-acetylglucosamine-N-acetylmuramyl-(pentapeptide)pyrophosphoryl-undecaprenol N-acetylglucosamine transferase | UDP-N-acetyl-alpha-D-glucosamine(2-) + Undecaprenyl-diphospho-N-acetylmuramoyl-L-alanyl-D-glutamyl-meso-2,6-diaminopimeloyl-D-alanyl-D-alanine -> proton + Undecaprenyl-diphospho-N-acetylmuramoyl-(N-acetylglucosamine)-L-ala-D-glu-meso-2,6-diaminopimeloyl-D-ala-D-ala + UDP | cytosol | 2.4.1.227 | BN1069_RS14365 | -
glutamine synthetase (uaagmda) | ATP + Ammonium + Undecaprenyl-diphospho-N-acetylmuramoyl-(N-acetylglucosamine)-L-ala-D-glu-meso-2,6-diaminopimeloyl-D-ala-D-ala -> ADP + proton + hydrogenphosphate + Undecaprenyl-diphospho-N-acetylmuramoyl-(N-acetylglucosamine)-L-alanyl-D-glutaminyl-meso-2,6-diaminopimeloyl-D-alanyl-D-alanine | cytosol | 6.3.1.2 | BN1069_RS11230 or BN1069_RS11720 or BN1069_RS13550 | -
Peptidoglycan subunit synthesis | Peptidoglycan polymer (n-1 subunits) + proton + Undecaprenyl-diphospho-N-acetylmuramoyl-(N-acetylglucosamine)-L-ala-D-glu-meso-2,6-diaminopimeloyl-D-ala-D-ala -> Peptidoglycan polymer (n subunits) + Carbon dioxide + Undecaprenyl diphosphate | cytosol | - | BN1069_RS09390 or BN1069_RS15655 or BN1069_RS06520 or BN1069_RS12760 or BN1069_RS05275 or BN1069_RS04530 | -
undecaprenyl-diphosphatase | Water + Undecaprenyl diphosphate -> proton + hydrogenphosphate + Undecaprenyl phosphate | cytosol | 3.6.1.27 | BN1069_RS02135 or BN1069_RS00675 | -
Teichoic acid glucose substituted export | Peptidoglycan polymer (n-1 subunits) + Prenol-45n teichoic acid-glucose substituted <-> glycerol teichoic acid (n=45), linked, glucose substituted + Undecaprenyl phosphate | cytosol | - | BN1069_RS02760 and (BN1069_RS02755 or BN1069_RS04020) | -
Teichoic acid unsubstituted export | Peptidoglycan polymer (n-1 subunits) + Prenol-45n teichoic acid <-> glycerol teichoic acid (n=45), linked, unsubstituted + Undecaprenyl phosphate | cytosol | - | (BN1069_RS02755 or BN1069_RS04020) and BN1069_RS02760 | -
Polyglycerol-phosphate alpha-glucosyltransferase | Prenol-45n teichoic acid + 45 UDPglucose <-> 45 proton + Prenol-45n teichoic acid-glucose substituted + 45 UDP | cytosol | - | - | -
Ethanolamine ammonia-lyase | Ethanolamine -> Acetaldehyde + Ammonium | cytosol | 4.3.1.7 | (BN1069_RS10840 or BN1069_RS10880 or BN1069_RS10890) or (BN1069_RS10895 or BN1069_RS10845) | -
glucosamine-1-phosphate N-acetyltransferase | Acetyl-CoA + D-Glucosamine 1-phosphate -> N-Acetyl-D-glucosamine 1-phosphate + Coenzyme A + proton | cytosol | 2.3.1.157 | BN1069_RS05855 and BN1069_RS05855 | -
glutamine synthetase (uaaAgld) | ATP + Ammonium + Undecaprenyl-diphospho-N-acetylmuramoyl-(N-acetylglucosamine)-L-alanyl-D-glutamyl-L-lysyl-D-alanyl-D-alanine -> ADP + proton + hydrogenphosphate + Undecaprenyl-diphospho-N-acetylmuramoyl-(N-acetylglucosamine)-L-alanyl-D-glutaminyl-L-lysyl-D-alanyl-D-alanine | cytosol | 6.3.1.2 | BN1069_RS13550 or BN1069_RS11720 or BN1069_RS11230 | -
Hexadecanoyl(palmitoyl)-glycerol-3-phosphate O-acyltransferase | Glycerol 3-phosphate + fa6coa,Iso-C16:0 CoA Isohexadecanoyl-CoA <-> 1-hexadecanoyl-sn-glycerol 3-phosphate + Coenzyme A | cytosol | - | BN1069_RS00185 and BN1069_RS14080 | -
isoheptadecanoyl-UDP-glucosyltransferase (monoglucosyl) | 1,2-Diisoheptadecanoyl-sn-glycerol + UDPglucose <-> proton + Monoglucosyl-1,2 diisoheptadecanoylglycerol + UDP | cytosol | - | - | -
isoheptadecanoyl-UDP-glucosyltransferase (diglucosyl) | Monoglucosyl-1,2 diisoheptadecanoylglycerol + UDPglucose <-> Diglucosyl-1,2 diisoheptadecanoylglycerol + proton + UDP | cytosol | - | - | -
isoheptadecanoyl-lipoteichoic acid synthesis (n=24), linked, unsubstituted | 24 CDPglycerol + Diglucosyl-1,2 diisoheptadecanoylglycerol <-> 24 CMP + 24 proton + Isoheptadecanoyllipoteichoic acid (n=24), linked, unsubstituted | cytosol | 2.7.8.12 | BN1069_RS02815 or BN1069_RS02795 or BN1069_RS02790 or BN1069_RS04030 | -
Isoheptadecanoyl-lipoteichoic acid synthesis n=24 linked glucose substituted | Isoheptadecanoyllipoteichoic acid (n=24), linked, unsubstituted + 24 UDPglucose <-> 24 proton + Isoheptadecanoyllipoteichoic acid (n=24), linked, glucose substituted + 24 UDP | cytosol | - | - | -
Isoheptadecanoyl-lipoteichoic acid synthesis n=24 unlinked D-alanine substituted | 24 D-alanine + 24 ATP + Isoheptadecanoyllipoteichoic acid (n=24), linked, unsubstituted -> 24 AMP + 24 Water + Isoheptadecanoyllipoteichoic acid (n=24), linked, D-alanine substituted + 24 Diphosphate | cytosol | - | - | -
isoheptadecanoyl-lipoteichoic acid synthesis (n=24), linked, N-acetylglucosamine substituted | Isoheptadecanoyllipoteichoic acid (n=24), linked, unsubstituted + 24 UDP-N-acetyl-alpha-D-glucosamine(2-) <-> 24 proton + Isoheptadecanoyllipoteichoic acid (n=24), linked, N-acetyl-D-glucosamine + 24 UDP | cytosol | 2.7.8.- | BN1069_RS02745 | -
phosphoglucosamine mutase | D-Glucosamine 1-phosphate <-> D-Glucosamine 6-phosphate | cytosol | 5.4.2.10 | BN1069_RS20380 | -
Stearoyl-glycerol-3-phosphate O-acyltransferase | Glycerol 3-phosphate + Stearoyl-CoA (n-C18:0CoA) -> 1-octadecanoyl-sn-glycerol 3-phosphate + Coenzyme A | cytosol | - | BN1069_RS00185 and BN1069_RS14080 | -
Stearoyl-UDP-glucosyltransferase monoglucosyl | 1,2-Diacyl-sn-glycerol (dioctadecanoyl, n-C18:0) + UDPglucose -> proton + Monoglucosyl-1,2 distearoylglycerol + UDP | cytosol | - | - | -
Stearoyl-UDP-glucosyltransferase diglucosyl | Monoglucosyl-1,2 distearoylglycerol + UDPglucose -> Diglucosyl-1,2 distearoylglycerol + proton + UDP | cytosol | - | - | -
stearoyl-lipoteichoic acid synthesis (n=24), linked, unsubstituted | 24 CDPglycerol + Diglucosyl-1,2 distearoylglycerol <-> 24 CMP + 24 proton + Stearoyllipoteichoic acid (n=24), linked, unsubstituted | cytosol | 2.7.8.12 | BN1069_RS02795 or BN1069_RS02790 or BN1069_RS04030 or BN1069_RS02815 | -
Stearoyl-lipoteichoic acsd synthesis n=24 linked glucose substituted | Stearoyllipoteichoic acid (n=24), linked, unsubstituted + 24 UDPglucose <-> 24 proton + Stearoyllipoteichoic acid (n=24), linked, glucose substituted + 24 UDP | cytosol | - | - | -
Stearoyl-lipoteichoic acid synthesis n=24 unlinked D-alanine substituted | 24 D-alanine + 24 ATP + Stearoyllipoteichoic acid (n=24), linked, unsubstituted -> 24 AMP + 24 Water + 24 Diphosphate + Stearoyllipoteichoic acid (n=24), linked, D-alanine substituted | cytosol | - | - | -
stearoyl-lipoteichoic acid synthesis (n=24), linked, N-acetylglucosamine substituted | Stearoyllipoteichoic acid (n=24), linked, unsubstituted + 24 UDP-N-acetyl-alpha-D-glucosamine(2-) <-> 24 proton + Stearoyllipoteichoic acid (n=24), linked, N-acetyl-D-glucosamine + 24 UDP | cytosol | 2.7.8.- | BN1069_RS02745 | -
Tetradecanoyl-CoA(myristoyl)-glycerol-3-phosphate O-acyltransferase | Glycerol 3-phosphate + Tetradecanoyl-CoA (n-C14:0CoA) <-> 1-tetradecanoyl-sn-glycerol 3-phosphate + Coenzyme A | cytosol | - | BN1069_RS00185 and BN1069_RS14080 | -
DTDP-4-Dehydrorhamnose 3, 5-Epimerase | dTDP-4-dehydro-6-deoxy-alpha-D-glucose(2-) -> dTDP-4-dehydro-6-deoxy-L-mannose(2-) | cytosol | 5.1.3.13 | BN1069_RS02825 | -
myristoyl-lipoteichoic acid synthesis (n=24), linked, unsubstituted | 24 CDPglycerol + Diglucosyl-1,2 dimyristoylglycerol <-> 24 CMP + 24 proton + Myristoyllipoteichoic acid (n=24), linked, unsubstituted | cytosol | 2.7.8.12 | BN1069_RS02815 or BN1069_RS02795 or BN1069_RS04030 or BN1069_RS02790 | -
myristoyl-lipoteichoic acid synthesis (n=24), linked, N-acetylglucosamine substituted | Myristoyllipoteichoic acid (n=24), linked, unsubstituted + 24 UDP-N-acetyl-alpha-D-glucosamine(2-) <-> 24 proton + Myristoyllipoteichoic acid (n=24), linked, N-acetyl-D-glucosamine + 24 UDP | cytosol | 2.7.8.- | BN1069_RS02745 | -
palmitoyl-lipoteichoic acid synthesis (n=24), linked, unsubstituted | 24 CDPglycerol + Diglucosyl-1,2 dipalmitoylglycerol <-> 24 CMP + 24 proton + Palmitoyllipoteichoic acid (n=24), linked, unsubstituted | cytosol | 2.7.8.12 | BN1069_RS02795 or BN1069_RS04030 or BN1069_RS02790 or BN1069_RS02815 | -
palmitoyl-lipoteichoic acid synthesis (n=24), linked, N-acetylglucosamine substituted | Palmitoyllipoteichoic acid (n=24), linked, unsubstituted + 24 UDP-N-acetyl-alpha-D-glucosamine(2-) <-> 24 proton + Palmitoyllipoteichoic acid (n=24), linked, N-acetyl-D-glucosamine + 24 UDP | cytosol | 2.7.8.- | BN1069_RS02745 | -
anteisopentadecanoyl-lipoteichoic acid synthesis (n=24), linked, unsubstituted | 24 CDPglycerol + Diglucosyl-1,2 dianteisopentadecanoylglycerol <-> Anteisopentadecanoyllipoteichoic acid (n=24), linked, unsubstituted + 24 CMP + 24 proton | cytosol | 2.7.8.12 | BN1069_RS04030 or BN1069_RS02790 or BN1069_RS02795 or BN1069_RS02815 | -
anteisopentadecanoyl-lipoteichoic acid synthesis (n=24), linked, N-acetylglucosamine substituted | Anteisopentadecanoyllipoteichoic acid (n=24), linked, unsubstituted + 24 UDP-N-acetyl-alpha-D-glucosamine(2-) <-> Anteisopentadecanoyllipoteichoic acid (n=24), linked, N-acetyl-D-glucosamine + 24 proton + 24 UDP | cytosol | 2.7.8.- | BN1069_RS02745 | -
anteisoheptadecanoyl-lipoteichoic acid synthesis (n=24), linked, unsubstituted | 24 CDPglycerol + Diglucosyl-1,2 dianteisoheptadecanoylglycerol <-> Anteisoheptadecanoyllipoteichoic acid (n=24), linked, unsubstituted + 24 CMP + 24 proton | cytosol | 2.7.8.12 | BN1069_RS02815 or BN1069_RS04030 or BN1069_RS02790 or BN1069_RS02795 | -
Anteisoheptadecanoyl-lipoteichoic acid synthesis n=24 linked glucose substituted | Anteisoheptadecanoyllipoteichoic acid (n=24), linked, unsubstituted + 24 UDPglucose <-> Anteisoheptadecanoyllipoteichoic acid (n=24), linked, glucose substituted + 24 proton + 24 UDP | cytosol | - | - | -
Anteisoheptadecanoyl-lipoteichoic acid synthesis n=24 unlinked D-alanine substituted | Anteisoheptadecanoyllipoteichoic acid (n=24), linked, unsubstituted + 24 D-alanine + 24 ATP -> Anteisoheptadecanoyllipoteichoic acid (n=24), linked, D-alanine substituted + 24 AMP + 24 Water + 24 Diphosphate | cytosol | - | - | -
anteisoheptadecanoyl-lipoteichoic acid synthesis (n=24), linked, N-acetylglucosamine substituted | Anteisoheptadecanoyllipoteichoic acid (n=24), linked, unsubstituted + 24 UDP-N-acetyl-alpha-D-glucosamine(2-) <-> Anteisoheptadecanoyllipoteichoic acid (n=24), linked, N-acetyl-D-glucosamine + 24 proton + 24 UDP | cytosol | 2.7.8.- | BN1069_RS02745 | -
isotetradecanoyl-lipoteichoic acid synthesis (n=24), linked, unsubstituted | 24 CDPglycerol + Diglucosyl-1,2 diisotetradecanoylglycerol <-> 24 CMP + 24 proton + Isotetradecanoyllipoteichoic acid (n=24), linked, unsubstituted | cytosol | 2.7.8.12 | BN1069_RS02815 or BN1069_RS04030 or BN1069_RS02790 or BN1069_RS02795 | -
isotetradecanoyl-lipoteichoic acid synthesis (n=24), linked, N-acetylglucosamine substituted | Isotetradecanoyllipoteichoic acid (n=24), linked, unsubstituted + 24 UDP-N-acetyl-alpha-D-glucosamine(2-) <-> 24 proton + Isotetradecanoyllipoteichoic acid (n=24), linked, N-acetyl-D-glucosamine + 24 UDP | cytosol | 2.7.8.- | BN1069_RS02745 | -
isopentadecanoyl-lipoteichoic acid synthesis (n=24), linked, unsubstituted | 24 CDPglycerol + Diglucosyl-1,2 diisopentadecanoylglycerol <-> 24 CMP + 24 proton + Isopentadecanoyllipoteichoic acid (n=24), linked, unsubstituted | cytosol | 2.7.8.12 | BN1069_RS02795 or BN1069_RS04030 or BN1069_RS02790 or BN1069_RS02815 | -
isopentadecanoyl-lipoteichoic acid synthesis (n=24), linked, N-acetylglucosamine substituted | Isopentadecanoyllipoteichoic acid (n=24), linked, unsubstituted + 24 UDP-N-acetyl-alpha-D-glucosamine(2-) <-> 24 proton + Isopentadecanoyllipoteichoic acid (n=24), linked, N-acetyl-D-glucosamine + 24 UDP | cytosol | 2.7.8.- | BN1069_RS02745 | -
isohexadecanoyl-lipoteichoic acid synthesis (n=24), linked, unsubstituted | 24 CDPglycerol + Diglucosyl-1,2 diisohexadecanoylglycerol <-> 24 CMP + 24 proton + Isohexadecanoyllipoteichoic acid (n=24), linked, unsubstituted | cytosol | 2.7.8.12 | BN1069_RS02815 or BN1069_RS04030 or BN1069_RS02790 or BN1069_RS02795 | -
isohexadecanoyl-lipoteichoic acid synthesis (n=24), linked, N-acetylglucosamine substituted | Isohexadecanoyllipoteichoic acid (n=24), linked, unsubstituted + 24 UDP-N-acetyl-alpha-D-glucosamine(2-) <-> 24 proton + Isohexadecanoyllipoteichoic acid (n=24), linked, N-acetyl-D-glucosamine + 24 UDP | cytosol | 2.7.8.- | BN1069_RS02745 | -
UDP-N-acetylenolpyruvoylglucosamine reductase | proton + Nicotinamide adenine dinucleotide phosphate - reduced + UDP-N-acetyl-3-O-(1-carboxyvinyl)-D-glucosamine -> Nicotinamide adenine dinucleotide phosphate + UDP-N-acetylmuramate | cytosol | 1.1.1.158 | BN1069_RS14360 | -
UDP-N-acetylmuramoyl-L-alanine synthetase | L-alanine + ATP + UDP-N-acetylmuramate -> ADP + proton + hydrogenphosphate + UDP-N-acetylmuramoyl-L-alanine | cytosol | 6.3.2.8 | BN1069_RS06465 | -
UDP-N-acetylmuramoyl-L-alanyl-D-glutamate synthetase | ATP + D-Glutamate + UDP-N-acetylmuramoyl-L-alanine -> ADP + proton + hydrogenphosphate + UDP-N-acetylmuramoyl-L-alanyl-D-glutamate | cytosol | 6.3.2.9 | BN1069_RS14375 | -
UDP-N-acetylmuramoyl-L-alanyl-D-glutamyl-meso-2,6-diaminopimelate synthetase | meso-2,6-Diaminoheptanedioate + ATP + UDP-N-acetylmuramoyl-L-alanyl-D-glutamate -> ADP + proton + hydrogenphosphate + UDP-N-acetylmuramoyl-L-alanyl-D-gamma-glutamyl-meso-2,6-diaminopimelate | cytosol | 6.3.2.13 | BN1069_RS14390 | -
UDP-N-acetylmuramoyl-L-alanyl-D-glutamyl-meso-2,6-diaminopimeloyl-D-alanyl-D-alanine synthetase | D-Alanyl-D-alanine + ATP + UDP-N-acetylmuramoyl-L-alanyl-D-gamma-glutamyl-meso-2,6-diaminopimelate -> ADP + proton + hydrogenphosphate + UDP-N-acetylmuramoyl-L-alanyl-D-glutamyl-meso-2,6-diaminopimeloyl-D-alanyl-D-alanine | cytosol | 6.3.2.15 | - | -
Undecaprenyl diphosphate synthase | Farnesyl diphosphate + 8 Isopentenyl diphosphate -> 8 Diphosphate + Undecaprenyl diphosphate | cytosol | 2.5.1.31 | BN1069_RS13890 | -
URFGTT | 2-Octaprenyl-6-methoxy-1,4-benzoquinone + S-Adenosyl-L-methionine -> 2-Octaprenyl-3-methyl-6-methoxy-1,4-benzoquinone + S-Adenosyl-L-homocysteine + proton | cytosol | 2.1.1.- | BN1069_RS00605 | -

Genes: BN1069_RS02745, BN1069_RS02765, BN1069_RS02815, BN1069_RS02790, BN1069_RS04030, BN1069_RS02795, BN1069_RS10840, BN1069_RS10880, BN1069_RS10890, BN1069_RS10895, BN1069_RS10845, BN1069_RS05855, BN1069_RS13550, BN1069_RS11720, BN1069_RS11230, BN1069_RS00185, BN1069_RS14080, BN1069_RS14380, BN1069_RS09390, BN1069_RS15655, BN1069_RS06520, BN1069_RS12760, BN1069_RS05275, BN1069_RS04530, BN1069_RS20380, BN1069_RS02825, BN1069_RS04025, BN1069_RS02760, BN1069_RS02755, BN1069_RS04020, BN1069_RS14390, BN1069_RS14365, BN1069_RS14375, BN1069_RS06465, BN1069_RS14360, BN1069_RS02135, BN1069_RS00675, BN1069_RS13890, BN1069_RS00605